EMBL GEMs Tissierella creatinophila DSM 6911: Transport, Inner Membrane
Organism: Tissierella creatinophila DSM 6911
72 reactions and 17 genes.
The model file names no subsystems; reactions are grouped by the subsystem or pathway that their identifiers have in BiGG, VMH, KEGG or MetaCyc, so a group may be only a fragment of its pathway.

- 1,2-Diacyl-sn-glycerol (didodecanoyl, n-C12:0) [periplasm] → 1,2-Diacyl-sn-glycerol (didodecanoyl, n-C12:0) [cytosol]. 1,2 diacylglycerol transport via flipping (periplasm to cytoplasm, n-C12:0), no gene assigned.
- 1,2-Diacyl-sn-glycerol (ditetradecanoyl, n-C14:0) [periplasm] → 1,2-Diacyl-sn-glycerol (ditetradecanoyl, n-C14:0) [cytosol]. 1,2 diacylglycerol transport via flipping (periplasm to cytoplasm, n-C14:0), no gene assigned.
- 1,2-Diacyl-sn-glycerol (ditetradec-7-enoyl, n-C14:1) [periplasm] → 1,2-Diacyl-sn-glycerol (ditetradec-7-enoyl, n-C14:1) [cytosol]. 1,2 diacylglycerol transport via flipping (periplasm to cytoplasm, n-C14:1), no gene assigned.
- 1,2-Diacyl-sn-glycerol (dihexadecanoyl, n-C16:0) [periplasm] → 1,2-Diacyl-sn-glycerol (dihexadecanoyl, n-C16:0) [cytosol]. 1,2 diacylglycerol transport via flipping (periplasm to cytoplasm, n-C16:0), no gene assigned.
- 1,2-Diacyl-sn-glycerol (dihexadec-9-enoyl, n-C16:1) [periplasm] → 1,2-Diacyl-sn-glycerol (dihexadec-9-enoyl, n-C16:1) [cytosol]. 1,2 diacylglycerol transport via flipping (periplasm to cytoplasm, n-C16:1), no gene assigned.
- 1,2-Diacyl-sn-glycerol (dioctadecanoyl, n-C18:0) [periplasm] → 1,2-Diacyl-sn-glycerol (dioctadecanoyl, n-C18:0) [cytosol]. 1,2 diacylglycerol transport via flipping (periplasm to cytoplasm, n-C18:0), no gene assigned.
- 1,2-Diacyl-sn-glycerol (dioctadec-11-enoyl, n-C18:1) [periplasm] → 1,2-Diacyl-sn-glycerol (dioctadec-11-enoyl, n-C18:1) [cytosol]. 1,2 diacylglycerol transport via flipping (periplasm to cytoplasm, n-C18:1), no gene assigned.
- 2-Acyl-sn-glycero-3-phosphoethanolamine (n-C12:0) [periplasm] → 2-Acyl-sn-glycero-3-phosphoethanolamine (n-C12:0) [cytosol]. 2-Acyl-sn-glycero-3-phosphoethanolamine (n-C12:0) transporter via facilitated diffusion (periplasm), no gene assigned.
- 2-Acyl-sn-glycero-3-phosphoethanolamine (n-C14:0) [periplasm] → 2-Acyl-sn-glycero-3-phosphoethanolamine (n-C14:0) [cytosol]. 2-Acyl-sn-glycero-3-phosphoethanolamine (n-C14:0) transporter via facilitated diffusion (periplasm), no gene assigned.
- 2-Acyl-sn-glycero-3-phosphoethanolamine (n-C14:1) [periplasm] → 2-Acyl-sn-glycero-3-phosphoethanolamine (n-C14:1) [cytosol]. 2-Acyl-sn-glycero-3-phosphoethanolamine (n-C14:1) transporter via facilitated diffusion (periplasm), no gene assigned.
- 2-Acyl-sn-glycero-3-phosphoethanolamine (n-C16:0) [periplasm] → 2-Acyl-sn-glycero-3-phosphoethanolamine (n-C16:0) [cytosol]. 2-Acyl-sn-glycero-3-phosphoethanolamine (n-C16:0) transporter via facilitated diffusion (periplasm), no gene assigned.
- 2-Acyl-sn-glycero-3-phosphoethanolamine (n-C18:0) [periplasm] → 2-Acyl-sn-glycero-3-phosphoethanolamine (n-C18:0) [cytosol]. 2-Acyl-sn-glycero-3-phosphoethanolamine (n-C18:0) transporter via facilitated diffusion (periplasm), no gene assigned.
- 2-Acyl-sn-glycero-3-phosphoethanolamine (n-C18:1) [periplasm] → 2-Acyl-sn-glycero-3-phosphoethanolamine (n-C18:1) [cytosol]. 2-Acyl-sn-glycero-3-phosphoethanolamine (n-C18:1) transporter via facilitated diffusion (periplasm), no gene assigned.
- 2-Acyl-sn-glycero-3-phosphoglycerol (n-C16:1) [periplasm] → 2-Acyl-sn-glycero-3-phosphoglycerol (n-C16:1) [cytosol]. 2-Acyl-sn-glycero-3-phosphoglycerol (n-C16:1) transporter via facilitated diffusion (periplasm), no gene assigned.
- Adenine [periplasm] + H+ [periplasm] ⇌ Adenine [cytosol] + H+ [cytosol]. Adenine transport via proton symport (reversible) (periplasm), encoded by WP_075725703.1.
- L-Alanine [periplasm] + Sodium [periplasm] → L-Alanine [cytosol] + Sodium [cytosol]. L-alanine transport in via sodium symport (periplasm), encoded by WP_075725052.1.
- Arsenite [cytosol] + Sodium [periplasm] → Sodium [cytosol] + Arsenite [periplasm]. Arsenite transporter via sodium antiport (periplasm), encoded by WP_075727853.1.
- H+ [periplasm] + Butanol [periplasm] ⇌ H+ [cytosol] + Butanol [cytosol]. Butanol transport via proton symport (periplasm), no gene assigned.
- Butyrate (n-C4:0) [periplasm] + Sodium [periplasm] → Butyrate (n-C4:0) [cytosol] + Sodium [cytosol]. Butyrate transport via sodium symport (periplasm), no gene assigned.
- CO2 [periplasm] ⇌ CO2 [cytosol]. CO2 transporter via diffusion (periplasm), spontaneous (no gene).
- Cytosine [periplasm] + H+ [periplasm] → Cytosine [cytosol] + H+ [cytosol]. Cytosine transport in via proton symport (periplasm), encoded by WP_075727689.1.
- GTP [cytosol] + H2O [cytosol] + Fe2+ [periplasm] → Fe2+ [cytosol] + GDP [cytosol] + H+ [cytosol] + Phosphate [cytosol]. Iron (II) transport via ABC system (GTP) (periplasm), encoded by WP_075728631.1.
- GTP [cytosol] + H2O [cytosol] + Fe3+ [periplasm] → Fe3+ [cytosol] + GDP [cytosol] + H+ [cytosol] + Phosphate [cytosol]. Iron (III) transport via ABC system (GTP) (periplasm), encoded by WP_075728631.1.
- D-Gluconate [periplasm] + H+ [periplasm] ⇌ D-Gluconate [cytosol] + H+ [cytosol]. D-gluconate transport via proton symport, reversible (periplasm), encoded by WP_075728673.1.
- Phosphoenolpyruvate [cytosol] + D-Glucose [periplasm] → D-Glucose 6-phosphate [cytosol] + Pyruvate [cytosol]. D-glucose transport via PEP:Pyr PTS (periplasm), encoded by WP_075726117.1 and WP_075727433.1.
- Glycerol [cytosol] ⇌ Glycerol [periplasm]. Glycerol transport via channel (periplasm), spontaneous (no gene).
- Glycine [periplasm] + Sodium [periplasm] → Glycine [cytosol] + Sodium [cytosol]. Glycine transport in via sodium symport (periplasm), encoded by WP_075725052.1.
- Guanine [periplasm] + H+ [periplasm] → Guanine [cytosol] + H+ [cytosol]. Guanine transport in via proton symport (periplasm), encoded by WP_075725703.1.
- H2O [periplasm] ⇌ H2O [cytosol]. H2O transport via diffusion (periplasm), spontaneous (no gene).
- H+ [periplasm] + Hypoxanthine [periplasm] → H+ [cytosol] + Hypoxanthine [cytosol]. Hypoxanthine transport in via proton symport (periplasm), encoded by WP_075725703.1.
- L-alanine-L-glutamate [periplasm] + H+ [periplasm] → L-alanine-L-glutamate [cytosol] + H+ [cytosol]. L-alanyl-L-glutamate transport in via proton symport (periplasm), no gene assigned.
- Methanol [periplasm] ⇌ Methanol [cytosol]. Methanol reversible transport via diffusion (periplasm), spontaneous (no gene).
- ATP [cytosol] + H2O [cytosol] + Nitrate [periplasm] → ADP [cytosol] + H+ [cytosol] + Nitrate [cytosol] + Phosphate [cytosol]. Nitrate transport via ABC system (periplasm) (EC 3.6.3.26), no gene assigned.
- Formate [cytosol] + Oxalate [periplasm] ⇌ Oxalate [cytosol] + Formate [periplasm]. Oxalate:Formate antiporter (periplasm), encoded by WP_075727701.1.
- ATP [cytosol] + H2O [cytosol] + 1,2-didodecanoyl-sn-glycerol 3-phosphate [cytosol] → ADP [cytosol] + H+ [cytosol] + Phosphate [cytosol] + 1,2-didodecanoyl-sn-glycerol 3-phosphate [periplasm]. Phosphatidate transport via ABC system (n-C12:0, periplasm), encoded by WP_075724670.1 or WP_075726657.1.
- ATP [cytosol] + H2O [cytosol] + 1,2-ditetradecanoyl-sn-glycerol 3-phosphate [cytosol] → ADP [cytosol] + H+ [cytosol] + Phosphate [cytosol] + 1,2-ditetradecanoyl-sn-glycerol 3-phosphate [periplasm]. Phosphatidate transport via ABC system (n-C14:0, periplasm), encoded by WP_075724670.1 or WP_075726657.1.
- ATP [cytosol] + H2O [cytosol] + 1,2-ditetradec-7-enoyl-sn-glycerol 3-phosphate [cytosol] → ADP [cytosol] + H+ [cytosol] + Phosphate [cytosol] + 1,2-ditetradec-7-enoyl-sn-glycerol 3-phosphate [periplasm]. Phosphatidate transport via ABC system (n-C14:1, periplasm), encoded by WP_075724670.1 or WP_075726657.1.
- ATP [cytosol] + H2O [cytosol] + 1,2-dihexadecanoyl-sn-glycerol 3-phosphate [cytosol] → ADP [cytosol] + H+ [cytosol] + Phosphate [cytosol] + 1,2-dihexadecanoyl-sn-glycerol 3-phosphate [periplasm]. Phosphatidate transport via ABC system (n-C16:0, periplasm), encoded by WP_075724670.1 or WP_075726657.1.
- ATP [cytosol] + H2O [cytosol] + 1,2-dihexadec-9-enoyl-sn-glycerol 3-phosphate [cytosol] → ADP [cytosol] + H+ [cytosol] + Phosphate [cytosol] + 1,2-dihexadec-9-enoyl-sn-glycerol 3-phosphate [periplasm]. Phosphatidate transport via ABC system (n-C16:1, periplasm), encoded by WP_075724670.1 or WP_075726657.1.
- ATP [cytosol] + H2O [cytosol] + 1,2-dioctadecanoyl-sn-glycerol 3-phosphate [cytosol] → ADP [cytosol] + H+ [cytosol] + Phosphate [cytosol] + 1,2-dioctadecanoyl-sn-glycerol 3-phosphate [periplasm]. Phosphatidate transport via ABC system (n-C18:0, periplasm), encoded by WP_075724670.1 or WP_075726657.1.
- ATP [cytosol] + H2O [cytosol] + 1,2-dioctadec-11-enoyl-sn-glycerol 3-phosphate [cytosol] → ADP [cytosol] + H+ [cytosol] + Phosphate [cytosol] + 1,2-dioctadec-11-enoyl-sn-glycerol 3-phosphate [periplasm]. Phosphatidate transport via ABC system (n-C18:1, periplasm), encoded by WP_075724670.1 or WP_075726657.1.
- ATP [cytosol] + H2O [cytosol] + Phosphatidylethanolamine (didodecanoyl, n-C12:0) [cytosol] → ADP [cytosol] + H+ [cytosol] + Phosphate [cytosol] + Phosphatidylethanolamine (didodecanoyl, n-C12:0) [periplasm]. Phosphatidylethanolamine transport via ABC system (n-C12:0, periplasm), encoded by WP_075724670.1 or WP_075726657.1.
- ATP [cytosol] + H2O [cytosol] + Phosphatidylethanolamine (ditetradecanoyl, n-C14:0) [cytosol] → ADP [cytosol] + H+ [cytosol] + Phosphate [cytosol] + Phosphatidylethanolamine (ditetradecanoyl, n-C14:0) [periplasm]. Phosphatidylethanolamine transport via ABC system (n-C14:0, periplasm), encoded by WP_075724670.1 or WP_075726657.1.
- ATP [cytosol] + H2O [cytosol] + Phosphatidylethanolamine (ditetradec-7-enoyl, n-C14:1) [cytosol] → ADP [cytosol] + H+ [cytosol] + Phosphate [cytosol] + Phosphatidylethanolamine (ditetradec-7-enoyl, n-C14:1) [periplasm]. Phosphatidylethanolamine transport via ABC system (n-C14:1, periplasm), encoded by WP_075724670.1 or WP_075726657.1.
- ATP [cytosol] + H2O [cytosol] + Phosphatidylethanolamine (dihexadecanoyl, n-C16:0) [cytosol] → ADP [cytosol] + H+ [cytosol] + Phosphate [cytosol] + Phosphatidylethanolamine (dihexadecanoyl, n-C16:0) [periplasm]. Phosphatidylethanolamine transport via ABC system (n-C16:0, periplasm), encoded by WP_075724670.1 or WP_075726657.1.
- ATP [cytosol] + H2O [cytosol] + Phosphatidylethanolamine (dioctadecanoyl, n-C18:0) [cytosol] → ADP [cytosol] + H+ [cytosol] + Phosphate [cytosol] + Phosphatidylethanolamine (dioctadecanoyl, n-C18:0) [periplasm]. Phosphatidylethanolamine transport via ABC system (n-C18:0, periplasm), encoded by WP_075724670.1 or WP_075726657.1.
- ATP [cytosol] + H2O [cytosol] + Phosphatidylethanolamine (dioctadec-11-enoyl, n-C18:1) [cytosol] → ADP [cytosol] + H+ [cytosol] + Phosphate [cytosol] + Phosphatidylethanolamine (dioctadec-11-enoyl, n-C18:1) [periplasm]. Phosphatidylethanolamine transport via ABC system (n-C18:1, periplasm), encoded by WP_075724670.1 or WP_075726657.1.
- ATP [cytosol] + H2O [cytosol] + Phosphatidylglycerol (didodecanoyl, n-C12:0) [cytosol] → ADP [cytosol] + H+ [cytosol] + Phosphate [cytosol] + Phosphatidylglycerol (didodecanoyl, n-C12:0) [periplasm]. Phosphatidylglycerol transport via ABC system (n-C12:0, periplasm), encoded by WP_075724670.1 or WP_075726657.1.
- ATP [cytosol] + H2O [cytosol] + Phosphatidylglycerol (ditetradecanoyl, n-C14:0) [cytosol] → ADP [cytosol] + H+ [cytosol] + Phosphate [cytosol] + Phosphatidylglycerol (ditetradecanoyl, n-C14:0) [periplasm]. Phosphatidylglycerol transport via ABC system (n-C14:0, periplasm), encoded by WP_075724670.1 or WP_075726657.1.
- ATP [cytosol] + H2O [cytosol] + Phosphatidylglycerol (ditetradec-7-enoyl, n-C14:1) [cytosol] → ADP [cytosol] + H+ [cytosol] + Phosphate [cytosol] + Phosphatidylglycerol (ditetradec-7-enoyl, n-C14:1) [periplasm]. Phosphatidylglycerol transport via ABC system (n-C14:1, periplasm), encoded by WP_075724670.1 or WP_075726657.1.
- ATP [cytosol] + H2O [cytosol] + Phosphatidylglycerol (dihexadecanoyl, n-C16:0) [cytosol] → ADP [cytosol] + H+ [cytosol] + Phosphate [cytosol] + Phosphatidylglycerol (dihexadecanoyl, n-C16:0) [periplasm]. Phosphatidylglycerol transport via ABC system (n-C16:0, periplasm), encoded by WP_075724670.1 or WP_075726657.1.
- ATP [cytosol] + H2O [cytosol] + Phosphatidylglycerol (dihexadec-9-enoyl, n-C16:1) [cytosol] → ADP [cytosol] + H+ [cytosol] + Phosphate [cytosol] + Phosphatidylglycerol (dihexadec-9-enoyl, n-C16:1) [periplasm]. Phosphatidylglycerol transport via ABC system (n-C16:1, periplasm), encoded by WP_075724670.1 or WP_075726657.1.
- ATP [cytosol] + H2O [cytosol] + Phosphatidylglycerol (dioctadecanoyl, n-C18:0) [cytosol] → ADP [cytosol] + H+ [cytosol] + Phosphate [cytosol] + Phosphatidylglycerol (dioctadecanoyl, n-C18:0) [periplasm]. Phosphatidylglycerol transport via ABC system (n-C18:0, periplasm), encoded by WP_075724670.1 or WP_075726657.1.
- ATP [cytosol] + H2O [cytosol] + Phosphatidylglycerol (dioctadec-11-enoyl, n-C18:1) [cytosol] → ADP [cytosol] + H+ [cytosol] + Phosphate [cytosol] + Phosphatidylglycerol (dioctadec-11-enoyl, n-C18:1) [periplasm]. Phosphatidylglycerol transport via ABC system (n-C18:1, periplasm), encoded by WP_075724670.1 or WP_075726657.1.
- ATP [cytosol] + H2O [cytosol] + Phosphatidylglycerophosphate (didodecanoyl, n-C12:0) [cytosol] → ADP [cytosol] + H+ [cytosol] + Phosphate [cytosol] + Phosphatidylglycerophosphate (didodecanoyl, n-C12:0) [periplasm]. Phosphatidylglycerophosphate transport via ABC system (n-C12:0, periplasm), encoded by WP_075724670.1 or WP_075726657.1.
- ATP [cytosol] + H2O [cytosol] + Phosphatidylglycerophosphate (ditetradecanoyl, n-C14:0) [cytosol] → ADP [cytosol] + H+ [cytosol] + Phosphate [cytosol] + Phosphatidylglycerophosphate (ditetradecanoyl, n-C14:0) [periplasm]. Phosphatidylglycerophosphate transport via ABC system (n-C14:0, periplasm), encoded by WP_075724670.1 or WP_075726657.1.
- ATP [cytosol] + H2O [cytosol] + Phosphatidylglycerophosphate (ditetradec-7-enoyl, n-C14:1) [cytosol] → ADP [cytosol] + H+ [cytosol] + Phosphate [cytosol] + Phosphatidylglycerophosphate (ditetradec-7-enoyl, n-C14:1) [periplasm]. Phosphatidylglycerophosphate transport via ABC system (n-C14:1, periplasm), encoded by WP_075724670.1 or WP_075726657.1.
- ATP [cytosol] + H2O [cytosol] + Phosphatidylglycerophosphate (dihexadecanoyl, n-C16:0) [cytosol] → ADP [cytosol] + H+ [cytosol] + Phosphate [cytosol] + Phosphatidylglycerophosphate (dihexadecanoyl, n-C16:0) [periplasm]. Phosphatidylglycerophosphate transport via ABC system (n-C16:0, periplasm), encoded by WP_075724670.1 or WP_075726657.1.
- ATP [cytosol] + H2O [cytosol] + Phosphatidylglycerophosphate (dihexadec-9-enoyl, n-C16:1) [cytosol] → ADP [cytosol] + H+ [cytosol] + Phosphate [cytosol] + Phosphatidylglycerophosphate (dihexadec-9-enoyl, n-C16:1) [periplasm]. Phosphatidylglycerophosphate transport via ABC system (n-C16:1, periplasm), encoded by WP_075724670.1 or WP_075726657.1.
- ATP [cytosol] + H2O [cytosol] + Phosphatidylglycerophosphate (dioctadecanoyl, n-C18:0) [cytosol] → ADP [cytosol] + H+ [cytosol] + Phosphate [cytosol] + Phosphatidylglycerophosphate (dioctadecanoyl, n-C18:0) [periplasm]. Phosphatidylglycerophosphate transport via ABC system (n-C18:0, periplasm), encoded by WP_075724670.1 or WP_075726657.1.
- ATP [cytosol] + H2O [cytosol] + Phosphatidylglycerophosphate (dioctadec-11-enoyl, n-C18:1) [cytosol] → ADP [cytosol] + H+ [cytosol] + Phosphate [cytosol] + Phosphatidylglycerophosphate (dioctadec-11-enoyl, n-C18:1) [periplasm]. Phosphatidylglycerophosphate transport via ABC system (n-C18:1, periplasm), encoded by WP_075724670.1 or WP_075726657.1.
- Sodium [periplasm] + Propionate (n-C3:0) [periplasm] → Sodium [cytosol] + Propionate (n-C3:0) [cytosol]. Na+/Propionate symporter (periplasm), no gene assigned.
- H+ [periplasm] + Psicoselysine [periplasm] → H+ [cytosol] + Psicoselysine [cytosol]. Psicoselysine transport via proton symport (periplasm), no gene assigned.
- ATP [cytosol] + H2O [cytosol] + Putrescine [periplasm] → ADP [cytosol] + H+ [cytosol] + Phosphate [cytosol] + Putrescine [cytosol]. Putrescine transport via ABC system (periplasm) (EC 3.6.3.31), encoded by WP_075728766.1 or (WP_075725198.1 and WP_075725200.1 and WP_075725947.1 and WP_075728766.1).
- H+ [periplasm] + Arsenate [periplasm] ⇌ Arsenate [cytosol] + H+ [cytosol]. Arsenate reversible transport via symport (periplasm), no gene assigned.
- Arsenate [cytosol] + Sodium [periplasm] → Sodium [cytosol] + Arsenate [periplasm]. Arsenate transporter via sodium antiport (periplasm), encoded by WP_075727853.1.
- ATP [cytosol] + H2O [cytosol] + D Arabinose [periplasm] → ADP [cytosol] + H+ [cytosol] + Phosphate [cytosol] + D Arabinose [cytosol]. D-arabinose transport via ABC system (periplasm), no gene assigned.
- H+ [periplasm] + D Arabinose [cytosol] → H+ [cytosol] + D Arabinose [periplasm]. D-arabinose transport via proton antiport (periplasm), encoded by WP_075726621.1.
- ATP [cytosol] + Reduced glutathione [cytosol] + H2O [cytosol] → ADP [cytosol] + H+ [cytosol] + Phosphate [cytosol] + Reduced glutathione [periplasm]. Glutathione export via ABC system (cytoplasm to periplasm), encoded by WP_075728478.1.
- ATP [cytosol] + H2O [cytosol] + Reduced glutathione [periplasm] → ADP [cytosol] + Reduced glutathione [cytosol] + H+ [cytosol] + Phosphate [cytosol]. Reduced glutathione via ABC system (periplasm), no gene assigned.
- ATP [cytosol] + H2O [cytosol] + Spermidine [periplasm] → ADP [cytosol] + H+ [cytosol] + Phosphate [cytosol] + Spermidine [cytosol]. Spermidine transport via ABC system (periplasm) (EC 3.6.3.31), encoded by WP_075725198.1 and WP_075725200.1 and WP_075725947.1 and WP_075728766.1.
- Spermidine [cytosol] + H+ [periplasm] → H+ [cytosol] + Spermidine [periplasm]. Spermidine transport out via proton antiport (periplasm), no gene assigned.